trehalose biosynthesis I

Organism: Solanum melongena
Source: EggplantCyc enzyme list, placed on PMN pathways by enzyme name (computationally predicted pathway/genome database)

Steps:
1. UDP-α-D-glucose + D-glucopyranose 6-phosphate => α,α-trehalose 6-phosphate + UDP + H+ (EC 2.4.1.15; TREHALOSE6PSYN-RXN)
   enzyme: trehalose-6-phosphate synthase, encoded by SME2.5_15766.1_G00001.1, SME2.5_18697.1_G00001.1, SME2.5_30248.1_G00001.1, SME2.5_30936.1_G00001.1, SME2.5_03533.1_G00007.1, SME2.5_03566.1_G00001.1, SME2.5_00423.1_G00015.1, SME2.5_04996.1_G00004.1, SME2.5_05876.1_G00002.1, SME2.5_08264.1_G00001.1, SME2.5_00005.1_G00022.1, SME2.5_10020.1_G00002.1
2. α,α-trehalose 6-phosphate + H2O => α,α-trehalose + phosphate (EC 3.1.3.12; TREHALOSEPHOSPHA-RXN)
   enzyme: trehalose-6-phosphate phosphatase, encoded by SME2.5_01978.1_G00004.1, SME2.5_00059.1_G00006.1, SME2.5_14282.1_G00001.1, SME2.5_00086.1_G00001.1, SME2.5_15919.1_G00002.1, SME2.5_15919.1_G00003.1, SME2.5_18697.1_G00001.1, SME2.5_02820.1_G00001.1, SME2.5_30248.1_G00001.1, SME2.5_30936.1_G00001.1, SME2.5_05876.1_G00002.1, SME2.5_06478.1_G00001.1, SME2.5_00797.1_G00001.1, SME2.5_01212.1_G00006.1, SME2.5_00005.1_G00022.1

Genes (22): SME2.5_15766.1_G00001.1, SME2.5_18697.1_G00001.1, SME2.5_30248.1_G00001.1, SME2.5_30936.1_G00001.1, SME2.5_03533.1_G00007.1, SME2.5_03566.1_G00001.1, SME2.5_00423.1_G00015.1, SME2.5_04996.1_G00004.1, SME2.5_05876.1_G00002.1, SME2.5_08264.1_G00001.1, SME2.5_00005.1_G00022.1, SME2.5_10020.1_G00002.1, SME2.5_01978.1_G00004.1, SME2.5_00059.1_G00006.1, SME2.5_14282.1_G00001.1, SME2.5_00086.1_G00001.1, SME2.5_15919.1_G00002.1, SME2.5_15919.1_G00003.1, SME2.5_02820.1_G00001.1, SME2.5_06478.1_G00001.1, SME2.5_00797.1_G00001.1, SME2.5_01212.1_G00006.1

Identifier: TRESYN-PWY
Synonyms: trehalose biosynthesis
Pathway class: Trehalose Biosynthesis
Linked pathways: α,α-trehalose -> trehalose degradation II (cytosolic)
Evidence in the reference record: experimental

Summary (from the reference record of this pathway):
General Information: α,α-trehalose is a disaccharide widespread among microorganisms and invertebrates [PMID 4377836], where it plays a role in stress protection, particularly with regard to desiccation, freezing, and heat stress [PMID 2256682, 9302019]. Until recently, it was thought that plants did not produce trehalose. However, using GC-MS and NMR analysis, trehalose was shown to be produced in Arabidopsis [PMID 11520870]. In fact, an Arabidopsis mutant with a T-DNA insertion disrupting AtTPS1 is embryo lethal, indicating that trehalose synthesis plays an essential role in plants [PMID 11851922]. The biosynthesis pathway is the same for all species and comprises two steps: the formation of α,α-trehalose 6-phosphate from glucose and glucose 6-phosphate by a trehalose-6-phosphate synthase (TPS) and the conversion of this compound into trehalose by a trehalose-phosphatase (TPP). In Arabidopsis, a large number of genes were shown to be structurally related to both TPSs and TPPs [PMID 11701378], however, only a handful have been shown so far to possess those activities [PMID 11520870].
